Carbon fixation pathways in prokaryotes - Corynebacterium cystitidis
KEGG pathway ccys00720
Organism: Corynebacterium cystitidis (Prokaryotes > Bacteria > Actinomycetota > Corynebacterium)
The steps and any description are KEGG's general ones. This genome's genes are matched to them by orthology.
Class: Metabolism > Energy metabolism

Phosphate acetyltransferase-acetate kinase pathway, acetyl-CoA => acetate (module M00579, complete in this genome):
Step 1: Acetyl-CoA <=> Acetyl phosphate. Acetyl-CoA + Orthophosphate <=> CoA + Acetyl phosphate (R00230, EC 2.3.1.8). Catalysed by phosphate acetyltransferase: eutD (SAMEA4530656_0117).
Step 2: Acetyl phosphate <=> Acetate. ATP + Acetate <=> ADP + Acetyl phosphate (R00315, EC 2.7.2.1). Catalysed by acetate kinase: ackA (SAMEA4530656_0118).

Reductive citrate cycle (Arnon-Buchanan cycle) (module M00173, partly present):
Step 1: Acetyl-CoA => Pyruvate. Reaction R01196 or R10866. No gene is listed for this step.
Step 2: Pyruvate => Phosphoenolpyruvate. Reaction R00199 or R00206. No gene is listed for this step.
Step 3: Phosphoenolpyruvate => Oxaloacetate. Orthophosphate + Oxaloacetate <=> H2O + Phosphoenolpyruvate + CO2 (R00345, EC 4.1.1.31). Catalysed by phosphoenolpyruvate carboxylase: ppc_1 (SAMEA4530656_1040), ppc_2 (SAMEA4530656_1700).
Alternative to steps 2-3: Pyruvate => Oxaloacetate. ATP + Pyruvate + HCO3- <=> ADP + Orthophosphate + Oxaloacetate (R00344, EC 6.4.1.1). Catalysed by pyruvate carboxylase: accC_2 (SAMEA4530656_1886).
Step 4: Oxaloacetate => (S)-Malate. (S)-Malate + NAD+ <=> Oxaloacetate + NADH + H+ (R00342, EC 1.1.1.37). Catalysed by malate dehydrogenase: mdh (SAMEA4530656_0428).
Step 5: (S)-Malate <=> Fumarate. (S)-Malate <=> Fumarate + H2O (R01082, EC 4.2.1.2). Catalysed by fumarate hydratase, class II: fumC_1 (SAMEA4530656_1485).
Step 6: Fumarate <=> Succinate. Quinone + Succinate <=> Hydroquinone + Fumarate (R02164, EC 1.3.5.1). Catalysed by succinate dehydrogenase flavoprotein subunit: sdhA (SAMEA4530656_2242); succinate dehydrogenase iron-sulfur subunit: frdB (SAMEA4530656_2241); succinate dehydrogenase cytochrome b subunit: sdhC (SAMEA4530656_2243).
Step 7: Succinate => Succinyl-CoA. Reaction R00405. No gene is listed for this step.
Step 8: Succinyl-CoA => 2-Oxoglutarate. Reaction R01197. No gene is listed for this step.
Step 9: 2-Oxoglutarate => Isocitrate. Isocitrate + NADP+ <=> 2-Oxoglutarate + CO2 + NADPH + H+ (R00267, EC 1.1.1.42). Catalysed by isocitrate dehydrogenase: icd_1 (SAMEA4530656_1906).
Step 10: Isocitrate => cis-Aconitate. Isocitrate <=> cis-Aconitate + H2O (R01900, EC 4.2.1.3). Catalysed by aconitate hydratase A / 2-methylisocitrate dehydratase: acn (SAMEA4530656_1067).
Step 11: cis-Aconitate => Citrate. Citrate <=> cis-Aconitate + H2O (R01325, EC 4.2.1.3). Catalysed by aconitate hydratase A / 2-methylisocitrate dehydratase: acn.
Step 12: Citrate => (3S)-Citryl-CoA. Reaction R01322. No gene is listed for this step.
Step 13: (3S)-Citryl-CoA => Oxaloacetate + Acetyl-CoA. Reaction R00354. No gene is listed for this step.

Further reactions:
Acetoacetyl-CoA => Acetyl-CoA. 2 Acetyl-CoA <=> CoA + Acetoacetyl-CoA (R00238, EC 2.3.1.9). Catalysed by acetyl-CoA C-acetyltransferase: SAMEA4530656_0409, fadA2 (SAMEA4530656_2531).
Formate + Tetrahydrofolate => 10-Formyltetrahydrofolate. Tetrahydrofolate + Formate + ATP <=> ADP + Orthophosphate + 10-Formyltetrahydrofolate (R00943, EC 6.3.4.3). Catalysed by formate--tetrahydrofolate ligase: fhs (SAMEA4530656_1091).
10-Formyltetrahydrofolate => 5,10-Methenyltetrahydrofolate. 5,10-Methenyltetrahydrofolate + H2O <=> 10-Formyltetrahydrofolate + H+ (R01655, EC 3.5.4.9). Catalysed by methylenetetrahydrofolate dehydrogenase (NADP+) / methenyltetrahydrofolate cyclohydrolase: folD (SAMEA4530656_1917).
5,10-Methenyltetrahydrofolate => 5,10-Methylenetetrahydrofolate. 5,10-Methylenetetrahydrofolate + NADP+ <=> 5,10-Methenyltetrahydrofolate + NADPH (R01220, EC 1.5.1.5). Catalysed by methylenetetrahydrofolate dehydrogenase (NADP+) / methenyltetrahydrofolate cyclohydrolase: folD.
5,10-Methylenetetrahydrofolate => 5-Methyltetrahydrofolate. 5-Methyltetrahydrofolate + NAD+ <=> 5,10-Methylenetetrahydrofolate + NADH + H+ (R07168, EC 1.5.1.54). Catalysed by methylenetetrahydrofolate reductase (NADH): metF (SAMEA4530656_2573).

Modules complete in this genome:
Phosphate acetyltransferase-acetate kinase pathway, acetyl-CoA => acetate (M00579)
